DNA replication in Streptomyces uncialis

Class: Genetic information processing. Proteins placed by automatic annotation (unreviewed entries).

Member: ribonucleoside-diphosphate reductase (EC 1.17.4.1). Genes: AB852_07495 (A0A1Q4VF31), AB852_07500 (A0A1Q4VF33)
  a 2'-deoxyribonucleoside 5'-diphosphate + [thioredoxin]-disulfide + H2O = a ribonucleoside 5'-diphosphate + [thioredoxin]-dithiol [RHEA:23252]
